Fatty acid beta-oxidation in Chlorella variabilis

Class: Lipid metabolism. Proteins placed by automatic annotation (unreviewed entries).

Member: enoyl-CoA hydratase (EC 4.2.1.17); 3-hydroxybutyryl-CoA epimerase (EC 5.1.2.3); Delta(3)-Delta(2)-enoyl-CoA isomerase (EC 5.3.3.8). Genes: CHLNCDRAFT_59763 (E1ZPC2)
  a (3S)-3-hydroxyacyl-CoA = a (2E)-enoyl-CoA + H2O [RHEA:16105]
  a 4-saturated-(3S)-3-hydroxyacyl-CoA = a (3E)-enoyl-CoA + H2O [RHEA:20724]
  (3S)-3-hydroxybutanoyl-CoA = (3R)-3-hydroxybutanoyl-CoA [RHEA:21760]
  a (3E)-enoyl-CoA = a 4-saturated (2E)-enoyl-CoA [RHEA:45228]
  a (3Z)-enoyl-CoA = a 4-saturated (2E)-enoyl-CoA [RHEA:45900]
Other members. Genes: CHLNCDRAFT_59779 (E1ZQF9)
